A KEGG organism pathway
Organism: Pteropus alecto (black flying fox) (Eukaryotes > Animals > Mammals > Chiroptera)
Derived from the reference map by orthology, which does not show that the pathway is active here.

Interactions and regulation (reference wiring, genes placed by orthology):
EGFR activates GRB2.
SOS1/SOS2 binds GRB2.
KRAS binds GRB2.
KRAS activates BRAF.
BRAF phosphorylates MAP2K1.
MAP2K1 phosphorylates MAPK3/MAPK1.
MAPK3/MAPK1 phosphorylates ETS1.
MAPK3/MAPK1 inhibits ETV6/ETV7.

Genes:
SPIRE1 (102881011): spire [K02098]
SPIRE2 (102884790): spire [K02098]
PIWIL4 (102878543): piwi-like protein 4 [K02156]
PIWIL3 (102880205): piwi-like protein 3 [K02156]
PIWIL1 (102893892): piwi-like protein 1 [K02156]
PIWIL2 (102897971): piwi-like protein 2 isoform X1 [K02156]
FMN2 (102883608): formin-2 [K02184]
NOTCH1 (102889752): neurogenic locus notch homolog protein 1 [K02599]
CPEB2 (102890011): cytoplasmic polyadenylation element-binding protein [K02602]
CPEB1 (102891813): cytoplasmic polyadenylation element-binding protein [K02602]
CPEB3 (102896078): cytoplasmic polyadenylation element-binding protein [K02602]
CPEB4 (102896916): cytoplasmic polyadenylation element-binding protein [K02602]
ETS1 (102893422): protein C-ets-1 [K02678]
SOS1 (102882462): son of sevenless homolog 1 isoform X1 [K03099]
SOS2 (102889597): son of sevenless homolog 2 [K03099]
ETV6 (102884920): transcription factor ETV6 isoform X1 [K03211]
ETV7 (102895639): transcription factor ETV7 isoform X1 [K03211]
EGFR (102893495): epidermal growth factor receptor [K04361; EC 2.7.10.1]
GRB2 (102878822): growth factor receptor-bound protein 2 isoform X1 [K04364]
BRAF (102878393): serine/threonine-protein kinase B-raf isoform X2 [K04365; EC 2.7.11.1]
MAP2K1 (102897122): dual specificity mitogen-activated protein kinase kinase 1 isoform X1 [K04368; EC 2.7.12.2]
MAPK3 (102885749): mitogen-activated protein kinase 3 [K04371; EC 2.7.11.24]
MAPK1 (102895390): mitogen-activated protein kinase 1 [K04371; EC 2.7.11.24]
KRAS (102895590): GTPase KRas isoform X1 [K07827]
NOTCH2 (102887446): LOW QUALITY PROTEIN: neurogenic locus notch homolog protein 2 [K20994]
NOTCH3 (102898799): neurogenic locus notch homolog protein 3 [K20995]
NOTCH4 (102895453): neurogenic locus notch homolog protein 4 [K20996]

Name of this pathway: Dorso-ventral axis formation - Pteropus alecto (black flying fox)
KEGG pathway pale04320
Class: Organismal Systems > Development and regeneration
